Gut microbiome atlas model msp_1270: D-Glutamine and D-glutamate metabolism
Organism: unclassified Lachnospiraceae (metagenomic species pangenome msp_1270)
3 reactions.
The model file names no subsystems; reactions are grouped by the subsystem or pathway that their identifiers have in BiGG, VMH, KEGG or MetaCyc, so a group may be only a fragment of its pathway.

- L-Glutamate <=> D-Glutamate in the cytosol. L-Glutamate racemase (EC 5.1.1.3), no gene assigned.
- ATP + D-Glutamate + UDP-N-acetylmuramoyl-L-alanine => ADP + Phosphate + H+ + UDP-N-acetylmuramoyl-L-alanyl-D-glutamate in the cytosol. UDP-N-acetylmuramoyl-L-alanine:D-glutamate ligase(ADP-forming) (EC 6.3.2.9), no gene assigned.
- ATP + L-Alanine + UDP-MurNAc => ADP + Phosphate + H+ + UDP-N-acetylmuramoyl-L-alanine in the cytosol. UDP-N-acetylmuramate:L-alanine ligase (ADP-forming) (EC 6.3.2.8), no gene assigned.